# Nutrient uptake > nitrogen assimilation > systemic nitrogen signalling > signalling polypeptide (CEP)

Organism: Schrenkiella parvula
Source: MapMan bin assignment (PLAZA 5.0)

Genes assigned to this bin (9):
- Sp1g27350
- Sp2g29840
- Sp2g29845
- Sp2g29850
- Sp2g29860
- Sp4g02430
- Sp4g02445
- Sp4g17830
- Sp5g11610

Identifier: 25.1.1.1
Parent bin: Nutrient uptake > nitrogen assimilation > systemic nitrogen signalling
